Organism: Alishewanella agri BL06. Proteins placed by automatic annotation (unreviewed entries).

Other members. Genes: tyrA (AGRI_15821, I8U2D1)

Pathway: L-tyrosine biosynthesis (amino-acid biosynthesis) in Alishewanella agri BL06.
